Organism: Ornithinimicrobium cerasi. Proteins placed by automatic annotation (unreviewed entries).

Sub-pathway: D-glyceraldehyde 3-phosphate and glycerone phosphate from D-glucose
Step 3 of 4: 6-phosphofructokinase (EC 2.7.1.11). Genes: pfkA (SAMN05421879_10842, A0A285VR97), SAMN05421879_11634 (A0A285VV90)
  beta-D-fructose 6-phosphate + ATP = beta-D-fructose 1,6-bisphosphate + ADP + H(+) [RHEA:16109]
Step 4 of 4: fructose-bisphosphate aldolase (EC 4.1.2.13). Genes: SAMN05421879_10724 (A0A285VQ80)
  beta-D-fructose 1,6-bisphosphate = D-glyceraldehyde 3-phosphate + dihydroxyacetone phosphate [RHEA:14729]

Sub-pathway: D-glyceraldehyde 3-phosphate from glycerone phosphate
Step 1 of 1: triose-phosphate isomerase (EC 5.3.1.1). Genes: tpiA (SAMN05421879_103205, A0A285VPI5)
  D-glyceraldehyde 3-phosphate = dihydroxyacetone phosphate [RHEA:18585]

Sub-pathway: pyruvate from D-glyceraldehyde 3-phosphate
Step 2 of 5: phosphoglycerate kinase (EC 2.7.2.3). Genes: pgk (SAMN05421879_103206, A0A285VKB6)
  (2R)-3-phosphoglycerate + ATP = (2R)-3-phospho-glyceroyl phosphate + ADP [RHEA:14801]
Step 3 of 5: phosphoglycerate mutase (2,3-diphosphoglycerate-dependent) (EC 5.4.2.11); phosphoglycerate mutase (2,3-diphosphoglycerate-independent) (EC 5.4.2.12). Genes: gpmA (SAMN05421879_11032, A0A285VWF3)
  (2R)-2-phosphoglycerate = (2R)-3-phosphoglycerate [RHEA:15901]
Step 4 of 5: phosphopyruvate hydratase (EC 4.2.1.11). Genes: eno (SAMN05421879_102258, A0A285VL19)
  (2R)-2-phosphoglycerate = phosphoenolpyruvate + H2O [RHEA:10164]
Step 5 of 5: pyruvate kinase (EC 2.7.1.40). Genes: SAMN05421879_103231 (A0A285VMV5)
  pyruvate + ATP = phosphoenolpyruvate + ADP + H(+) [RHEA:18157]

Pathway: glycolysis (carbohydrate degradation) in Ornithinimicrobium cerasi.
